Organism: Brevundimonas abyssalis TAR-001. Proteins placed by automatic annotation (unreviewed entries).

Sub-pathway: quinolinate from iminoaspartate
Step 1 of 1: quinolinate synthase (EC 2.5.1.72). Genes: nadA (MBEBAB_2119, A0A8E0NCN2)
  iminosuccinate + dihydroxyacetone phosphate = quinolinate + phosphate + 2 H2O + H(+) [RHEA:25888]

Sub-pathway: nicotinate D-ribonucleotide from quinolinate
Step 1 of 1: nicotinate-nucleotide diphosphorylase (carboxylating) (EC 2.4.2.19). Genes: MBEBAB_0960 (A0A8E0NBA4)
  nicotinate beta-D-ribonucleotide + CO2 + diphosphate = quinolinate + 5-phospho-alpha-D-ribose 1-diphosphate + 2 H(+) [RHEA:12733]

Sub-pathway: deamido-NAD(+) from nicotinate D-ribonucleotide
Step 1 of 1: nicotinate-nucleotide adenylyltransferase (EC 2.7.7.18). Genes: nadD (MBEBAB_1852, A0A8E0TRK3)
  nicotinate beta-D-ribonucleotide + ATP + H(+) = deamido-NAD(+) + diphosphate [RHEA:22860]

Sub-pathway: NAD(+) from deamido-NAD(+) (L-Gln route)
Step 1 of 1: NAD(+) synthase (glutamine-hydrolyzing) (EC 6.3.5.1). Genes: nadE (MBEBAB_1799, A0A8E0NBY2)
  deamido-NAD(+) + L-glutamine + ATP + H2O = L-glutamate + AMP + diphosphate + NAD(+) + H(+) [RHEA:24384]

Pathway: NAD(+) biosynthesis (cofactor biosynthesis) in Brevundimonas abyssalis TAR-001.
